Propanoate degradation in Candidatus Accumulibacter aalborgensis

Class: Organic acid metabolism. Proteins placed by automatic annotation (unreviewed entries).

Member: aconitate hydratase (EC 4.2.1.3); 2-methylcitrate dehydratase (EC 4.2.1.79). Genes: prpD (ACCAA_170012, A0A1A8XJQ7)
  citrate = D-threo-isocitrate [RHEA:10336]
  (2S,3S)-2-methylcitrate = 2-methyl-cis-aconitate + H2O [RHEA:17725]
Member: aconitate hydratase (EC 4.2.1.3); 2-methylisocitrate dehydratase (EC 4.2.1.99). Genes: acnB (ACCAA_110023, A0A1A8XI70)
  citrate = D-threo-isocitrate [RHEA:10336]
  (2S,3R)-3-hydroxybutane-1,2,3-tricarboxylate = 2-methyl-cis-aconitate + H2O [RHEA:17941]
